Fructose and mannose metabolism in Photobacterium phosphoreum
Subsystem of Photobacterium_phosphoreum_MAG_03_testmultiplegenomes (TheMEMOLab/SalmonMicrobialGenomeAtlas_SMGA), a genome-scale metabolic model of Photobacterium phosphoreum. It holds 8 reactions and 13 genes.
The model file names no subsystems; reactions are grouped by the subsystem or pathway that their identifiers have in BiGG, VMH, KEGG or MetaCyc, so a group may be only a fragment of its pathway.

reaction | equation | compartment | EC | gene rule | PMID
D mannose 6 phosphate 1 6 phosphomutase | D-Mannose 6-phosphate <=> D-Mannose 1-phosphate | cytosol | 5.4.2.8 | Photobacterium_phosphoreum_MAG_03__testmultiplegenomes.RAST.CDS.2338 or Photobacterium_phosphoreum_MAG_03__testmultiplegenomes.RAST.CDS.7 or Photobacterium_phosphoreum_MAG_03__testmultiplegenomes.RAST.CDS.2312 or Photobacterium_phosphoreum_MAG_03__testmultiplegenomes.RAST.CDS.4329 | -
GDP D mannose 1 phosphate guanylyltransferase | GDP + D-Mannose 1-phosphate => Phosphate + GDP-D-mannose | cytosol | 2.7.7.22 | Photobacterium_phosphoreum_MAG_03__testmultiplegenomes.RAST.CDS.2340 or Photobacterium_phosphoreum_MAG_03__testmultiplegenomes.RAST.CDS.2314 | -
GDP mannose 4 6 hydro lyase GDP 4 dehydro 6 deoxy D mannose forming | GDP-D-mannose => H2O + GDP-4-dehydro-6-deoxy-D-mannose | cytosol | 4.2.1.47 | Photobacterium_phosphoreum_MAG_03__testmultiplegenomes.RAST.CDS.2343 or Photobacterium_phosphoreum_MAG_03__testmultiplegenomes.RAST.CDS.2317 | -
GDP L fucose NADP plus 4 oxidoreductase 3 5 epimerizing | Nicotinamide adenine dinucleotide phosphate + GDP-L-fucose <=> H+ + Nicotinamide adenine dinucleotide phosphate - reduced + GDP-4-dehydro-6-deoxy-D-mannose | cytosol | 1.1.1.271 | Photobacterium_phosphoreum_MAG_03__testmultiplegenomes.RAST.CDS.2342 or Photobacterium_phosphoreum_MAG_03__testmultiplegenomes.RAST.CDS.2316 | -
GTP alpha D mannose 1 phosphate guanylyltransferase | GTP + D-Mannose 1-phosphate => Diphosphate + GDP-D-mannose | cytosol | 2.7.7.13 | Photobacterium_phosphoreum_MAG_03__testmultiplegenomes.RAST.CDS.2314 or Photobacterium_phosphoreum_MAG_03__testmultiplegenomes.RAST.CDS.2340 | -
ATP D fructose 1 phosphate 6 phosphotransferase | ATP + D-Fructose 1-phosphate => H+ + ADP + D-Fructose 1,6-bisphosphate | cytosol | 2.7.1.56 | Photobacterium_phosphoreum_MAG_03__testmultiplegenomes.RAST.CDS.2553 | -
D Fructose 1 phosphate D glyceraldehyde 3 phosphate lyase | D-Fructose 1-phosphate <=> Dihydroxyacetone phosphate + D-Glyceraldehyde | cytosol | 4.1.2.13 | Photobacterium_phosphoreum_MAG_03__testmultiplegenomes.RAST.CDS.1656 | -
Protein Npai phosphohistidine sugar Npai phosphotransferase | L Sorbose + nprsphis <=> srbL1p + phis | cytosol | 2.7.1.69 | Photobacterium_phosphoreum_MAG_03__testmultiplegenomes.RAST.CDS.2352 | -

Genes: Photobacterium_phosphoreum_MAG_03__testmultiplegenomes.RAST.CDS.2340, Photobacterium_phosphoreum_MAG_03__testmultiplegenomes.RAST.CDS.2314, Photobacterium_phosphoreum_MAG_03__testmultiplegenomes.RAST.CDS.2343, Photobacterium_phosphoreum_MAG_03__testmultiplegenomes.RAST.CDS.2317, Photobacterium_phosphoreum_MAG_03__testmultiplegenomes.RAST.CDS.2338, Photobacterium_phosphoreum_MAG_03__testmultiplegenomes.RAST.CDS.7, Photobacterium_phosphoreum_MAG_03__testmultiplegenomes.RAST.CDS.2312, Photobacterium_phosphoreum_MAG_03__testmultiplegenomes.RAST.CDS.4329, Photobacterium_phosphoreum_MAG_03__testmultiplegenomes.RAST.CDS.2553, Photobacterium_phosphoreum_MAG_03__testmultiplegenomes.RAST.CDS.1656, Photobacterium_phosphoreum_MAG_03__testmultiplegenomes.RAST.CDS.2342, Photobacterium_phosphoreum_MAG_03__testmultiplegenomes.RAST.CDS.2316, Photobacterium_phosphoreum_MAG_03__testmultiplegenomes.RAST.CDS.2352